Pathway: Valine, leucine and isoleucine degradation - Desulfotalea psychrophila
KEGG pathway dps00280
Organism: Desulfotalea psychrophila (Prokaryotes > Bacteria > Thermodesulfobacteriota > Desulfotalea)
Genes are placed on KEGG's reference pathway by orthology. The organism may not use every step.
Class: Metabolism > Amino acid metabolism

[Reactions]
L-Leucine <=> 4-Methyl-2-oxopentanoate. L-Leucine + 2-Oxoglutarate <=> 4-Methyl-2-oxopentanoate + L-Glutamate (R01090, EC 2.6.1.42). Catalysed by branched-chain amino acid aminotransferase: DP0085, DP0192.
Enzyme N6-(dihydrolipoyl)lysine => Enzyme N6-(lipoyl)lysine. Enzyme N6-(dihydrolipoyl)lysine + NAD+ <=> Enzyme N6-(lipoyl)lysine + NADH + H+ (R07618, EC 1.8.1.4). Catalysed by dihydrolipoyl dehydrogenase: phdd (DP0303).
L-Valine <=> 3-Methyl-2-oxobutanoic acid. L-Valine + 2-Oxoglutarate <=> 3-Methyl-2-oxobutanoic acid + L-Glutamate (R01214, EC 2.6.1.42). Catalysed by branched-chain amino acid aminotransferase: DP0085, DP0192.
2-Methyl-3-oxopropanoate => Propanoyl-CoA. 2-Methyl-3-oxopropanoate + CoA + NAD+ <=> Propanoyl-CoA + CO2 + NADH + H+ (R00922, EC 1.2.1.27). Catalysed by malonate-semialdehyde dehydrogenase (acetylating) / methylmalonate-semialdehyde dehydrogenase: DP1915.
L-Isoleucine <=> (S)-3-Methyl-2-oxopentanoic acid. L-Isoleucine + 2-Oxoglutarate <=> (S)-3-Methyl-2-oxopentanoic acid + L-Glutamate (R02199, EC 2.6.1.42). Catalysed by branched-chain amino acid aminotransferase: DP0085, DP0192.
